KDO(2)-lipid A biosynthesis in Pseudoduganella rivuli

Class: Glycolipid biosynthesis. Proteins placed by automatic annotation (unreviewed entries).

Other members. Genes: acpP (GJ700_09405, A0A7X2IL97)
